CMP-3-deoxy-D-manno-octulosonate biosynthesis in Paracandidimonas soli

Class: Nucleotide-sugar biosynthesis. Proteins placed by automatic annotation (unreviewed entries).

Sub-pathway: CMP-3-deoxy-D-manno-octulosonate from 3-deoxy-D-manno-octulosonate and CTP
Step 1 of 1: 3-deoxy-manno-octulosonate cytidylyltransferase (EC 2.7.7.38). Genes: kdsB (EV686_102349, A0A4R3V900)
  3-deoxy-alpha-D-manno-oct-2-ulosonate + CTP = CMP-3-deoxy-beta-D-manno-octulosonate + diphosphate [RHEA:23448]
